Aromatic Compound degradation in Hymenobacter roseosalivarius DSM 11622
Subsystem of EMBL GEMs Hymenobacter roseosalivarius DSM 11622, a genome-scale metabolic model of Hymenobacter roseosalivarius DSM 11622. It holds 17 reactions and 6 genes.
The model file names no subsystems; reactions are grouped by the subsystem or pathway that their identifiers have in BiGG, VMH, KEGG or MetaCyc, so a group may be only a fragment of its pathway.

1. 3-hydroxypimeloyl-CoA dehydrogenase, EC 1.1.1.35
   NAD+ + 3-Hydroxypimelyl-CoA ⇌ H+ + NADH + 3-Oxopimeloyl-CoA  (cytosol)
   Genes: WP_084447502.1

2. Oxopimelylcoa:glutarylcoa acyltransferase, EC 2.3.1.16
   CoA + 3-Oxopimeloyl-CoA ⇌ Acetyl-CoA + 5 H+ + Glutaryl-CoA  (cytosol)
   Genes: WP_084443424.1

3. Benzaldehyde dehydrogenase, EC 1.2.1.29
   H2O + NAD+ + Benzaldehyde → 2 H+ + NADH + Benzoate  (cytosol)
   Genes: WP_084444663.1

4. Succinyl:benzoate CoA transferase
   4 H+ + Succinyl-CoA + Benzoate ⇌ Succinate + Benzoyl-CoA  (cytosol)

5. BenzoylCoA reductase (Ech associated, periplasm) 6 protons
   6 H+ [periplasm] + Benzoyl-CoA [cytosol] + Ferredoxin (reduced form 4:2) [cytosol] ⇌ 4 H+ [cytosol] + Cyclohexa-1,5-dienecarbonyl-CoA [cytosol] + Ferredoxin (oxidized form 4:2) [cytosol]

6. Cyclohexa-1,5-dienecarbonyl-CoA hydro-lyase, EC 4.2.1.100
   H2O + Cyclohexa-1,5-dienecarbonyl-CoA ⇌ 6-Hydroxycyclohex-1-ene-1-carboxyl-CoA  (cytosol)

7. 6-hydroxycyclohex-1-ene-1-carbonyl CoA dehydrogenase, EC 1.1.1.368
   NAD+ + 6-Hydroxycyclohex-1-ene-1-carboxyl-CoA ⇌ 5 H+ + NADH + 6-oxocyclohex-1-ene-1-carboxyl-CoA  (cytosol)

8. Benzoylsuccinyl-CoA thiolase
   CoA + 4 H+ + O-Succinylbenzoyl-CoA ⇌ Succinyl-CoA + Benzoyl-CoA  (cytosol)

9. Benzylsuccinate CoA-transferase, EC 2.8.3.15
   Succinyl-CoA + Benzylsuccinate ⇌ Succinate + Benzylsuccinyl-CoA  (cytosol)

10. Succinyl:4-hydroxybenzoate CoA transferase
   4-Hydroxybenzoate + Succinyl-CoA ⇌ Succinate + 4 hydroxybenoyl CoA  (cytosol)

11. 4-hydroxybenzoylCoA reducatse
   6 H+ + 4 hydroxybenoyl CoA + Ferredoxin (reduced form 4:2) → H2O + Benzoyl-CoA + Ferredoxin (oxidized form 4:2)  (cytosol)
   Genes: WP_084447900.1 and WP_084447901.1 and WP_084447902.1

12. Benzylsuccinyl-CoA dehydrogenase
   FADH2 + E-Phenylitaconyl-CoA → FAD + Benzylsuccinyl-CoA  (cytosol)

13. Benzylsuccinate synthase, EC 4.1.99.11
   Fumarate + Toluene ⇌ Benzylsuccinate  (cytosol)

14. 6-oxo-cyclohex-1-ene-carbonyl-CoA hydrolase, EC 3.7.1.21
   3-Hydroxypimelyl-CoA → 4 H+ + 2 H2O + 6-oxocyclohex-1-ene-1-carboxyl-CoA  (cytosol)

15. P-cresol methylhydroxylase / 4-hydroxybenzyl alcohol dehydrogenase(membrane bound, enzyme)
   Menaquinone 8 [cytosol] + 4-Hydroxy-benzyl alcohol [periplasm] → Menaquinol 8 [cytosol] + 4-Hydroxybenzaldehyde [periplasm]

16. Phenylitaconyl-CoA hydratase, EC 4.2.1.-
   H2O + E-Phenylitaconyl-CoA ⇌ (Hydroxymethylphenyl)succinyl-CoA  (cytosol)

17. 2-[hydroxy(phenyl)methyl]-succinyl-CoA dehydrogenase
   NAD+ + (Hydroxymethylphenyl)succinyl-CoA ⇌ H+ + NADH + O-Succinylbenzoyl-CoA  (cytosol)

Genes: WP_084447502.1, WP_084447900.1, WP_084447901.1, WP_084447902.1, WP_084444663.1, WP_084443424.1